Phenylalanine metabolism in Edwardsiella tarda FL95 01
Subsystem of AGORA2 Edwardsiella tarda FL95 01, a genome-scale metabolic model of Edwardsiella tarda FL95 01, version 2.01. It holds 11 reactions and 15 genes.

- D-Erythrose 4-phosphate + H2O + Phosphoenolpyruvate -> 2-Dehydro-3-deoxy-D-arabino-heptonate 7-phosphate + phosphate in the cytosol. 3-deoxy-D-arabino-heptulosonate 7-phosphate synthetase (EC 4.1.2.15), encoded by unknown gene and (Edwardsiella_tarda_FL95_01__.RAST.CDS.621 or Edwardsiella_tarda_FL95_01__.RAST.CDS.1761 or Edwardsiella_tarda_FL95_01__.RAST.CDS.893) and unknown gene.
- 2-Dehydro-3-deoxy-D-arabino-heptonate 7-phosphate -> 3-Dehydroquinate + phosphate in the cytosol. 3-dehydroquinate synthase (EC 4.2.3.4), encoded by Edwardsiella_tarda_FL95_01__.RAST.CDS.216.
- 3-Dehydroquinate -> 3-Dehydroshikimate + H2O in the cytosol. 3-dehydroquinate dehydratase, irreversible (EC 4.2.1.10), encoded by Edwardsiella_tarda_FL95_01__.RAST.CDS.330.
- 3-Dehydroshikimate + H+ + NADPH <-> NADP+ + Shikimate in the cytosol. shikimate dehydrogenase (EC 1.1.1.25), encoded by Edwardsiella_tarda_FL95_01__.RAST.CDS.284 or Edwardsiella_tarda_FL95_01__.RAST.CDS.490.
- ATP + Shikimate -> ADP + H+ + Shikimate 5-phosphate in the cytosol. shikimate kinase (EC 2.7.1.71), encoded by Edwardsiella_tarda_FL95_01__.RAST.CDS.215.
- Phosphoenolpyruvate + Shikimate 5-phosphate <-> 5-O-(1-Carboxyvinyl)-3-phosphoshikimate + phosphate in the cytosol. 3-phosphoshikimate 1-carboxyvinyltransferase (EC 2.5.1.19), encoded by Edwardsiella_tarda_FL95_01__.RAST.CDS.1252.
- 5-O-(1-Carboxyvinyl)-3-phosphoshikimate -> chorismate + phosphate in the cytosol. chorismate synthase (EC 4.2.3.5), encoded by Edwardsiella_tarda_FL95_01__.RAST.CDS.987.
- 4-Hydroxy-2-oxopentanoate -> Acetaldehyde + Pyruvate in the cytosol. 4-hydroxy-2-oxopentanoate aldolase (EC 4.1.3.39), encoded by Edwardsiella_tarda_FL95_01__.RAST.CDS.1438.
- L-Arogenate + Oxaloacetate <-> L-aspartate + Prephenate in the cytosol. L-arogenate:2-oxoglutarate aminotransferase (EC 2.6.1.57), encoded by Edwardsiella_tarda_FL95_01__.RAST.CDS.291 or Edwardsiella_tarda_FL95_01__.RAST.CDS.2857.
- H+ + Prephenate -> CO2 + H2O + keto-phenylpyruvate in the cytosol. prephenate dehydratase (EC 4.2.1.51), encoded by Edwardsiella_tarda_FL95_01__.RAST.CDS.623.
- 2-Oxoglutarate + L-phenylalanine <-> L-glutamate + keto-phenylpyruvate in the cytosol. Phenylalanine Transaminase (EC 2.6.1.1, 2.6.1.42, 2.6.1.5, 2.6.1.57, 2.6.1.58, 2.6.1.9), encoded by Edwardsiella_tarda_FL95_01__.RAST.CDS.291 or (unknown gene and Edwardsiella_tarda_FL95_01__.RAST.CDS.1139) or Edwardsiella_tarda_FL95_01__.RAST.CDS.2857.